Organism: Coffea canephora
Source: PlantRegMap
Method: promoter scan with the factor's binding motif, no further support

Genes with the motif in their promoter (590):
Cc00_g01550, Cc00_g01910, Cc00_g02670, Cc00_g03090, Cc00_g04040, Cc00_g04170, Cc00_g05210, Cc00_g05960, Cc00_g06790, Cc00_g07310, Cc00_g07840, Cc00_g09410, Cc00_g09520, Cc00_g09650, Cc00_g10360, Cc00_g10760, Cc00_g11110, Cc00_g11120, Cc00_g11130, Cc00_g11390, Cc00_g11730, Cc00_g12390, Cc00_g12450, Cc00_g12470, Cc00_g13110,
Cc00_g13450, Cc00_g13810, Cc00_g14900, Cc00_g15930, Cc00_g16110, Cc00_g16750, Cc00_g16790, Cc00_g17760, Cc00_g18570, Cc00_g19590, Cc00_g19810, Cc00_g20110, Cc00_g20590, Cc00_g20750, Cc00_g21660, Cc00_g21830, Cc00_g22570, Cc00_g23330, Cc00_g23400, Cc00_g25480, Cc00_g26730, Cc00_g27000, Cc00_g27210, Cc00_g27820, Cc00_g28640,
Cc00_g29300, Cc00_g30450, Cc00_g30810, Cc00_g31030, Cc00_g31100, Cc00_g31610, Cc00_g31640, Cc00_g31810, Cc00_g33260, Cc00_g33300, Cc00_g34060, Cc00_g34860, Cc00_g35060, Cc00_g35580, Cc00_g35740, Cc00_g35890, Cc00_g36030, Cc01_g01960, Cc01_g01980, Cc01_g02920, Cc01_g03170, Cc01_g03290, Cc01_g04210, Cc01_g04630, Cc01_g04760,
Cc01_g05290, Cc01_g05480, Cc01_g06080, Cc01_g06130, Cc01_g06440, Cc01_g06590, Cc01_g06730, Cc01_g07370, Cc01_g07540, Cc01_g08640, Cc01_g08850, Cc01_g10800, Cc01_g11370, Cc01_g11380, Cc01_g12030, Cc01_g12050, Cc01_g12230, Cc01_g12370, Cc01_g12500, Cc01_g12510, Cc01_g12820, Cc01_g12950, Cc01_g13170, Cc01_g13230, Cc01_g13520,
Cc01_g13900, Cc01_g14150, Cc01_g14200, Cc01_g14470, Cc01_g15000, Cc01_g15210, Cc01_g15690, Cc01_g16260, Cc01_g16320, Cc01_g16420, Cc01_g16530, Cc01_g16580, Cc01_g16620, Cc01_g16790, Cc01_g16880, Cc01_g16970, Cc01_g17710, Cc01_g17860, Cc01_g18320, Cc01_g18390, Cc01_g18530, Cc01_g18920, Cc01_g20350, Cc01_g20450, Cc01_g20780,
Cc01_g20800, Cc01_g20830, Cc01_g20900, Cc01_g21150, Cc01_g21560, Cc01_g21670, Cc02_g01260, Cc02_g01290, Cc02_g01800, Cc02_g01850, Cc02_g02410, Cc02_g02530, Cc02_g02660, Cc02_g03380, Cc02_g03770, Cc02_g04780, Cc02_g04880, Cc02_g05340, Cc02_g05430, Cc02_g05510, Cc02_g05590, Cc02_g05790, Cc02_g05950, Cc02_g07230, Cc02_g07500,
Cc02_g07660, Cc02_g07710, Cc02_g07810, Cc02_g08090, Cc02_g08280, Cc02_g08500, Cc02_g09470, Cc02_g09660, Cc02_g09760, Cc02_g10830, Cc02_g10970, Cc02_g11210, Cc02_g12200, Cc02_g12440, Cc02_g12620, Cc02_g13010, Cc02_g13290, Cc02_g13430, Cc02_g14060, Cc02_g15070, Cc02_g15630, Cc02_g16370, Cc02_g16400, Cc02_g16690, Cc02_g17630,
Cc02_g18110, Cc02_g18910, Cc02_g19030, Cc02_g19040, Cc02_g19050, Cc02_g19170, Cc02_g19370, Cc02_g19460, Cc02_g19790, Cc02_g20410, Cc02_g20580, Cc02_g20750, Cc02_g21620, Cc02_g21870, Cc02_g22030, Cc02_g22220, Cc02_g22320, Cc02_g22520, Cc02_g22740, Cc02_g24490, Cc02_g24620, Cc02_g24630, Cc02_g24860, Cc02_g26290, Cc02_g27410,
Cc02_g27420, Cc02_g28800, Cc02_g28990, Cc02_g29600, Cc02_g29980, Cc02_g30500, Cc02_g30590, Cc02_g31340, Cc02_g31670, Cc02_g32770, Cc02_g33500, Cc02_g34080, Cc02_g34090, Cc02_g34280, Cc02_g34330, Cc02_g34920, Cc02_g38010, Cc02_g38090, Cc02_g38130, Cc02_g38340, Cc02_g38350, Cc02_g38900, Cc02_g39300, Cc02_g39360, Cc02_g39420,
Cc02_g39480, Cc03_g00130, Cc03_g00140, Cc03_g00730, Cc03_g01070, Cc03_g01820, Cc03_g02210, Cc03_g03060, Cc03_g03790, Cc03_g04300, Cc03_g04570, Cc03_g04860, Cc03_g05220, Cc03_g05440, Cc03_g05610, Cc03_g05890, Cc03_g07990, Cc03_g08300, Cc03_g08420, Cc03_g08480, Cc03_g09720, Cc03_g10270, Cc03_g10480, Cc03_g11340, Cc03_g11440,
Cc03_g13660, Cc03_g14510, Cc03_g16050, Cc03_g16100, Cc04_g01710, Cc04_g02580, Cc04_g03240, Cc04_g03250, Cc04_g03720, Cc04_g03840, Cc04_g03850, Cc04_g03910, Cc04_g03940, Cc04_g04060, Cc04_g04210, Cc04_g04290, Cc04_g05030, Cc04_g05660, Cc04_g06210, Cc04_g06570, Cc04_g06600, Cc04_g07600, Cc04_g07830, Cc04_g07970, Cc04_g09430,
Cc04_g09440, Cc04_g09510, Cc04_g10090, Cc04_g10560, Cc04_g10670, Cc04_g11290, Cc04_g11530, Cc04_g11540, Cc04_g11730, Cc04_g11740, Cc04_g11820, Cc04_g12050, Cc04_g12060, Cc04_g13350, Cc04_g14020, Cc04_g14060, Cc04_g14330, Cc04_g14410, Cc04_g14990, Cc04_g15400, Cc04_g15530, Cc04_g16350, Cc04_g16510, Cc04_g16910, Cc04_g16930,
Cc05_g01710, Cc05_g02250, Cc05_g02520, Cc05_g02820, Cc05_g02910, Cc05_g02970, Cc05_g05320, Cc05_g05350, Cc05_g05510, Cc05_g05550, Cc05_g06750, Cc05_g07990, Cc05_g08240, Cc05_g08640, Cc05_g08650, Cc05_g09220, Cc05_g10960, Cc05_g11190, Cc05_g11320, Cc05_g11330, Cc05_g11650, Cc05_g11820, Cc05_g11940, Cc05_g12510, Cc05_g12620,
Cc05_g12930, Cc05_g13310, Cc05_g13730, Cc05_g13830, Cc05_g14080, Cc05_g14160, Cc05_g14460, Cc05_g14470, Cc05_g14900, Cc05_g16330, Cc05_g16370, Cc05_g16420, Cc06_g00830, Cc06_g01570, Cc06_g01860, Cc06_g02040, Cc06_g02070, Cc06_g02100, Cc06_g02640, Cc06_g02680, Cc06_g03110, Cc06_g03270, Cc06_g03460, Cc06_g03930, Cc06_g03960,
Cc06_g03970, Cc06_g04490, Cc06_g04690, Cc06_g04770, Cc06_g05780, Cc06_g05790, Cc06_g06130, Cc06_g06230, Cc06_g06320, Cc06_g06840, Cc06_g07090, Cc06_g07100, Cc06_g07340, Cc06_g08070, Cc06_g08160, Cc06_g08470, Cc06_g08650, Cc06_g08870, Cc06_g08980, Cc06_g09280, Cc06_g09340, Cc06_g09380, Cc06_g09590, Cc06_g09790, Cc06_g09850,
Cc06_g10380, Cc06_g11410, Cc06_g11860, Cc06_g12310, Cc06_g12520, Cc06_g12600, Cc06_g12660, Cc06_g13070, Cc06_g14670, Cc06_g15130, Cc06_g15310, Cc06_g16030, Cc06_g16480, Cc06_g17420, Cc06_g17490, Cc06_g17570, Cc06_g18010, Cc06_g18360, Cc06_g18680, Cc06_g21270, Cc06_g22150, Cc06_g22190, Cc07_g00090, Cc07_g00280, Cc07_g00970,
Cc07_g03140, Cc07_g03470, Cc07_g04080, Cc07_g04120, Cc07_g04180, Cc07_g05020, Cc07_g05130, Cc07_g05330, Cc07_g05340, Cc07_g06000, Cc07_g06240, Cc07_g06680, Cc07_g06730, Cc07_g07540, Cc07_g07710, Cc07_g07840, Cc07_g08200, Cc07_g08430, Cc07_g08510, Cc07_g08840, Cc07_g09340, Cc07_g09590, Cc07_g10030, Cc07_g10270, Cc07_g10400,
Cc07_g10480, Cc07_g11100, Cc07_g11410, Cc07_g11510, Cc07_g11830, Cc07_g11860, Cc07_g12120, Cc07_g12820, Cc07_g13500, Cc07_g13540, Cc07_g13800, Cc07_g13950, Cc07_g13960, Cc07_g15260, Cc07_g15280, Cc07_g15410, Cc07_g15430, Cc07_g15830, Cc07_g16420, Cc07_g17980, Cc07_g18370, Cc07_g18450, Cc07_g18600, Cc07_g18860, Cc07_g18920,
Cc07_g19240, Cc07_g19490, Cc07_g20260, Cc07_g20300, Cc07_g20900, Cc07_g21020, Cc07_g21260, Cc08_g00140, Cc08_g00610, Cc08_g00860, Cc08_g00870, Cc08_g01250, Cc08_g02000, Cc08_g02550, Cc08_g03090, Cc08_g03430, Cc08_g03600, Cc08_g03950, Cc08_g04680, Cc08_g05000, Cc08_g05730, Cc08_g05770, Cc08_g06860, Cc08_g07190, Cc08_g07670,
Cc08_g08200, Cc08_g08300, Cc08_g09040, Cc08_g09840, Cc08_g12550, Cc08_g13520, Cc08_g13660, Cc08_g13960, Cc08_g15500, Cc08_g16450, Cc08_g17060, Cc09_g00340, Cc09_g00410, Cc09_g01040, Cc09_g01260, Cc09_g01430, Cc09_g01620, Cc09_g01780, Cc09_g01880, Cc09_g02110, Cc09_g02330, Cc09_g02760, Cc09_g03990, Cc09_g04780, Cc09_g05270,
Cc09_g05700, Cc09_g05750, Cc09_g06240, Cc09_g06970, Cc09_g07340, Cc09_g08460, Cc09_g09420, Cc09_g09710, Cc09_g10080, Cc09_g10280, Cc09_g10490, Cc10_g00790, Cc10_g01120, Cc10_g01520, Cc10_g01640, Cc10_g01970, Cc10_g02050, Cc10_g02200, Cc10_g02380, Cc10_g02400, Cc10_g02680, Cc10_g03110, Cc10_g03140, Cc10_g03810, Cc10_g04110,
Cc10_g04390, Cc10_g04720, Cc10_g04810, Cc10_g05300, Cc10_g05530, Cc10_g06500, Cc10_g06640, Cc10_g07250, Cc10_g07330, Cc10_g07340, Cc10_g08440, Cc10_g08590, Cc10_g09360, Cc10_g09480, Cc10_g09490, Cc10_g10870, Cc10_g11230, Cc10_g11290, Cc10_g11410, Cc10_g11980, Cc10_g12020, Cc10_g12200, Cc10_g15350, Cc10_g15590, Cc10_g15680,
Cc10_g15870, Cc10_g16210, Cc10_g16360, Cc11_g00030, Cc11_g00900, Cc11_g00910, Cc11_g01210, Cc11_g01410, Cc11_g01830, Cc11_g02370, Cc11_g03430, Cc11_g03670, Cc11_g04600, Cc11_g06370, Cc11_g06500, Cc11_g06510, Cc11_g07320, Cc11_g07890, Cc11_g08210, Cc11_g09240, Cc11_g09340, Cc11_g09540, Cc11_g09850, Cc11_g10930, Cc11_g11370,
Cc11_g11480, Cc11_g11670, Cc11_g12290, Cc11_g12870, Cc11_g13400, Cc11_g13410, Cc11_g13580, Cc11_g13870, Cc11_g14680, Cc11_g14690, Cc11_g14900, Cc11_g15190, Cc11_g15900, Cc11_g16170, Cc11_g17010

Regulon: Cc02_g30660 targets
